KBase model GCF_000015105.1: Exchange and demand reactions
Organism: Candidatus Ruthia magnifica str. Cm (Calyptogena magnifica)
22 reactions.

Boundary reactions, extracellular space, leaves the system: CO2; Nitrate; Nitrite; PPi.

Boundary reactions, extracellular space, both ways: Co2+; Mg; Zn2+; Cl-; Mn2+; fe3; D-Glucose; NH3; Phosphate; Ca2+; K+; O2; H+; H2O; Cu2+; Sulfate.

Boundary reactions, cytosol, leaves the system: S-Adenosyl-4-methylthio-2-oxobutanoate; Biomass.